Regulon: Csa19g028160 targets
Species: Camelina sativa
Database: PlantRegMap
Method: promoter motif matches that lie in conserved elements or pass the FunTFBS conservation filter

Targets with a functional binding site (FunTFBS) (1659):
Csa02g071750, Csa15g015950, Csa07g043030, Csa12g025940, Csa10g029430, Csa13g056520, Csa13g028410, Csa09g085580, Csa19g026370, Csa08g048980, Csa18g020350, Csa18g016050, Csa07g011510, Csa10g030040, Csa10g028200, Csa06g052220, Csa05g092090, Csa06g026370, Csa04g002320, Csa04g008430, Csa07g012480, Csa09g078020, Csa11g082610, Csa09g053670, Csa13g002710,
Csa12g069770, Csa01g032260, Csa08g058900, Csa07g007860, Csa14g033970, Csa16g007720, Csa07g064130, Csa14g024810, Csa11g030690, Csa13g047060, Csa11g059770, Csa08g061780, Csa07g048440, Csa13g048010, Csa07g004460, Csa01g034870, Csa05g085820, Csa03g033860, Csa13g053940, Csa09g062320, Csa06g050200, Csa10g007130, Csa17g056870, Csa12g053770, Csa06g018750,
Csa08g009450, Csa17g022220, Csa20g005630, Csa03g060850, Csa04g030920, Csa06g038550, Csa12g022400, Csa15g063200, Csa19g011020, Csa17g012190, Csa01g035770, Csa12g042810, Csa07g008340, Csa20g006650, Csa19g036510, Csa02g069890, Csa17g025580, Csa13g025750, Csa16g023510, Csa19g055000, Csa11g074710, Csa05g005870, Csa08g035190, Csa11g053260, Csa09g080830,
Csa10g009720, Csa01g012160, Csa11g014640, Csa03g059270, Csa13g009930, Csa09g092260, Csa01g001220, Csa02g011070, Csa09g078520, Csa01g021080, Csa14g002810, Csa12g008580, Csa03g004730, Csa19g006450, Csa12g079760, Csa11g102560, Csa15g014190, Csa11g009770, Csa07g032480, Csa17g014730, Csa02g075850, Csa14g004520, Csa13g018940, Csa10g014750, Csa08g001080,
Csa07g002820, Csa17g093660, Csa13g024990, Csa20g012560, Csa06g025180, Csa10g024900, Csa11g055590, Csa03g011670, Csa13g022900, Csa07g057940, Csa15g071710, Csa08g058800, Csa17g024020, Csa13g007890, Csa16g039580, Csa14g045530, Csa04g038780, Csa20g032560, Csa07g038660, Csa11g104030, Csa17g026860, Csa11g008930, Csa20g079520, Csa20g026160, Csa16g016720,
Csa02g057420, Csa17g088510, Csa12g025000, Csa20g016730, Csa17g069250, Csa03g055490, Csa03g059170, Csa05g003050, Csa02g037210, Csa19g028290, Csa05g023030, Csa14g014000, Csa15g055690, Csa11g094810, Csa15g031660, Csa02g068610, Csa01g008820, Csa14g064660, Csa03g017860, Csa14g055450, Csa06g028590, Csa09g037100, Csa14g008270, Csa07g003420, Csa10g049700,
Csa19g014110, Csa01g002680, Csa16g037710, Csa05g013000, Csa13g027400, Csa18g021930, Csa19g036820, Csa18g024480, Csa04g060980, Csa09g080270, Csa14g004690, Csa08g007660, Csa02g059020, Csa05g014690, Csa04g051190, Csa03g005620, Csa12g053780, Csa08g058600, Csa01g007200, Csa06g031230, Csa11g033410, Csa03g022410, Csa05g088830, Csa18g040300, Csa08g056270,
Csa17g019530, Csa10g025180, Csa19g012200, Csa04g034080, Csa06g028350, Csa08g039140, Csa11g066410, Csa19g014690, Csa11g018390, Csa04g065810, Csa07g060110, Csa05g048330, Csa18g010910, Csa05g013550, Csa03g017740, Csa17g094050, Csa14g065030, Csa20g076140, Csa19g036530, Csa17g042180, Csa07g057070, Csa00641s030, Csa08g037360, Csa05g095140, Csa12g013510,
Csa10g034830, Csa18g010780, Csa04g058080, Csa03g032490, Csa09g005270, Csa17g093670, Csa04g028900, Csa10g001730, Csa09g004620, Csa11g099170, Csa08g053670, Csa03g032390, Csa17g083360, Csa11g051190, Csa16g001830, Csa05g048440, Csa11g084540, Csa06g027250, Csa05g095930, Csa11g088320, Csa03g015540, Csa07g016760, Csa09g085900, Csa11g013280, Csa10g004550,
Csa08g060460, Csa03g027560, Csa11g103700, Csa16g036160, Csa15g027740, Csa12g042340, Csa04g040250, Csa07g061180, Csa19g050750, Csa18g018810, Csa16g041670, Csa16g018930, Csa16g002540, Csa07g061470, Csa05g018090, Csa15g016620, Csa03g016490, Csa13g008110, Csa17g080580, Csa19g010670, Csa12g017980, Csa14g008280, Csa03g037690, ALDH5F1, Csa14g046920,
Csa10g027790, Csa10g029690, Csa02g026590, Csa19g037860, Csa11g032620, Csa17g020370, Csa10g036220, Csa20g011540, Csa11g053380, Csa07g011230, Csa08g055250, Csa13g002700, Csa13g013460, Csa19g013560, Csa13g030380, Csa10g009940, Csa04g002260, Csa07g052340, Csa06g031640, Csa03g014640, Csa08g018940, Csa05g038280, Csa11g014120, Csa12g030140, Csa15g071510,
Csa03g019920, Csa13g002750, Csa17g008180, Csa11g081170, Csa04g052500, Csa16g004020, Csa10g026720, Csa15g077950, Csa05g009880, Csa09g009870, Csa09g003060, Csa01g030650, Csa02g072080, Csa06g016810, Csa14g043390, Csa19g017220, Csa18g026040, Csa20g058650, Csa02g015660, Csa06g018740, Csa16g035420, Csa05g079490, Csa09g073960, Csa15g018980, Csa19g024480,
Csa01g008060, Csa08g006900, Csa13g048480, Csa07g051830, Csa03g028370, Csa03g061060, Csa06g034380, Csa17g020840, Csa18g033230, Csa07g012640, Csa06g033020, Csa06g016750, Csa17g009920, Csa03g041510, Csa18g020820, Csa18g031100, Csa08g017590, Csa20g033090, Csa09g062330, Csa19g036400, Csa01g012510, Csa17g042160, Csa13g011040, Csa06g028790, Csa01g013790,
Csa20g005250, Csa05g044650, Csa12g022230, Csa11g008910, Csa19g011210, Csa11g084520, Csa17g092310, Csa13g018380, Csa04g035990, Csa06g031060, Csa11g075860, Csa02g032380, Csa09g052300, Csa20g056090, Csa08g039130, Csa08g013760, Csa20g003750, Csa09g040880, Csa04g066030, Csa08g017840, Csa04g044700, Csa13g017670, Csa09g039360, Csa08g015460, Csa05g013160,
Csa02g058950, Csa18g034490, Csa01g001470, Csa09g009130, Csa20g078270, Csa03g038780, Csa16g027420, Csa05g023570, Csa03g015020, Csa04g054000, Csa16g052680, Csa19g004730, Csa17g003760, Csa03g058940, Csa01g008540, Csa20g048490, Csa09g095560, Csa17g041980, Csa09g078950, Csa11g089450, Csa16g050790, Csa11g009440, Csa01g035980, Csa03g031020, Csa04g034090,
Csa15g053010, Csa03g020820, Csa01g024380, Csa01g030790, Csa05g085740, Csa16g034550, Csa19g014350, Csa19g024890, Csa16g039850, Csa10g020950, Csa06g031630, Csa05g094370, Csa19g039210, Csa04g049430, Csa13g016220, Csa10g049550, Csa05g038150, Csa13g010150, Csa11g028110, Csa19g033310, Csa02g004520, Csa11g102600, Csa12g046780, Csa14g017950, Csa08g014520,
Csa08g053660, Csa03g027570, Csa11g031070, Csa13g006980, Csa08g024150, Csa01g005570, Csa16g037820, Csa12g026610, Csa11g071030, Csa17g028390, Csa10g007860, Csa17g071540, Csa16g051000, Csa11g071860, Csa02g075480, Csa06g019600, Csa19g031350, Csa16g049320, Csa11g091160, Csa17g064780, Csa10g012930, Csa02g075030, Csa11g019180, Csa02g073260, Csa15g006010,
Csa17g014780, Csa13g033730, Csa16g055670, Csa18g028300, Csa18g030420, Csa16g050750, Csa12g003120, Csa19g054290, Csa20g021360, Csa13g002730, Csa04g049060, Csa07g034440, Csa12g074770, Csa11g006990, Csa17g043780, Csa11g019190, Csa16g030730, Csa15g001750, Csa20g018210, Csa01g020660, Csa16g017240, Csa15g077990, Csa16g032100, Csa11g103410, Csa09g095320,
Csa09g050030, Csa06g043580, Csa14g020550, Csa10g018190, Csa12g065290, Csa17g088380, Csa17g012340, Csa03g061330, Csa01g008320, Csa19g016040, Csa20g026870, Csa04g050820, Csa13g052820, Csa01g044150, Csa11g019380, Csa01g008550, Csa05g068560, Csa20g016810, Csa11g021060, Csa01g004870, Csa08g007060, Csa01g044950, Csa17g022150, Csa15g014200, Csa06g053420,
Csa17g034850, Csa13g006420, Csa08g006570, Csa14g020130, Csa06g005070, Csa01g020790, Csa04g049670, Csa17g005230, Csa14g049260, Csa09g095110, Csa11g053370, Csa17g021590, Csa04g002000, Csa07g038740, Csa07g052540, Csa20g041130, Csa15g006500, Csa10g016370, Csa18g042400, Csa20g055770, Csa12g013280, Csa11g102800, Csa17g016330, Csa11g041240, Csa01g031830,
Csa20g031750, Csa13g013470, Csa17g019220, Csa05g035470, Csa11g103740, Csa08g049780, Csa14g039430, Csa02g001120, Csa06g037520, Csa11g003940, Csa15g001740, Csa19g016290, Csa17g047370, Csa15g001500, Csa02g075130, Csa17g024480, Csa08g023090, Csa11g043050, Csa09g071130, Csa20g008600, Csa20g046070, Csa14g051230, Csa14g069150, Csa20g020980, Csa20g034710,
Csa10g038580, Csa16g056010, Csa01g025920, Csa02g068110, Csa10g033050, Csa12g018030, Csa18g031690, Csa04g052270, Csa14g034330, Csa17g071620, Csa05g085180, Csa02g026430, Csa01g043850, Csa01g025370, Csa09g079540, Csa07g054950, Csa09g086560, Csa12g083780, Csa13g022910, Csa16g027980, Csa05g065910, Csa01g014160, Csa04g033980, Csa07g037300, Csa17g021430,
Csa11g018790, Csa02g058220, Csa01g018800, Csa17g012650, Csa09g007170, Csa10g013010, Csa08g060060, Csa06g022690, Csa14g025320, Csa04g050670, Csa16g003410, Csa07g046810, Csa08g013750, Csa17g094560, Csa03g034880, Csa08g049800, Csa18g039090, Csa19g003300, Csa10g004520, Csa09g064190, Csa19g013310, Csa06g052680, Csa07g038840, Csa09g086570, Csa20g057430,
Csa15g050290, Csa02g062530, Csa20g032640, Csa01g011590, Csa04g042140, Csa14g064390, Csa14g060230, Csa05g067460, Csa06g028480, Csa00474s100, Csa14g018120, Csa19g013140, Csa20g002070, Csa02g011170, Csa12g034280, Csa08g059090, Csa11g085280, Csa19g023020, Csa15g079870, Csa17g007520, Csa18g034340, Csa15g052690, Csa05g032100, Csa05g014710, Csa11g090740,
Csa02g073000, Csa13g007690, Csa09g075440, Csa12g069750, Csa02g006130, Csa17g028400, Csa13g011520, Csa03g025580, Csa11g010740, Csa05g018470, Csa11g034850, Csa02g044560, Csa01g012520, Csa06g025830, Csa04g053230, Csa13g054200, Csa02g062860, Csa15g005760, Csa06g019550, Csa05g047260, Csa15g050030, Csa03g021510, Csa02g020490, Csa17g019520, Csa11g016680,
Csa17g070860, Csa06g052120, Csa08g013810, Csa20g042720, Csa08g010810, Csa14g017020, Csa03g034270, Csa14g060400, Csa17g010240, Csa12g017910, Csa07g035800, Csa20g038540, Csa02g062580, Csa03g061520, Csa03g048600, Csa16g051030, Csa09g051150, Csa17g011830, Csa07g011460, Csa20g008140, Csa08g040330, Csa04g057720, Csa18g020330, Csa01g012920, Csa11g092710,
Csa16g055130, Csa03g055100, Csa12g051210, Csa09g050500, Csa16g002470, Csa15g003750, Csa19g013710, Csa05g017290, Csa03g037180, Csa03g058460, Csa08g001720, Csa11g087640, Csa13g010110, Csa13g057410, Csa16g045970, Csa07g051660, Csa10g039900, Csa11g064850, Csa12g038910, Csa08g004490, Csa09g096020, Csa13g001810, Csa15g077940, Csa20g012540, Csa01g010630,
Csa09g045350, Csa13g025740, Csa02g065470, Csa11g068520, Csa19g013300, Csa07g016720, Csa06g031190, Csa15g038110, Csa17g020790, Csa03g020170, Csa04g050810, Csa11g020480, Csa11g084030, Csa03g017790, Csa03g036550, Csa11g102610, Csa10g031460, Csa15g003240, Csa12g046790, Csa13g041540, Csa08g022570, Csa13g057400, Csa04g040720, Csa19g015560, Csa04g029110,
Csa11g018090, Csa07g028050, Csa15g063210, Csa15g008650, Csa07g052250, Csa05g006170, Csa08g015500, Csa15g055360, Csa12g043050, Csa16g001820, Csa16g049820, Csa19g010750, Csa07g060290, Csa00666s050, Csa06g029110, Csa08g058810, Csa11g010370, Csa19g004830, Csa19g004820, Csa11g013690, Csa04g040590, Csa17g067000, Csa12g025700, Csa06g021510, Csa03g010230,
Csa15g024870, Csa06g022730, Csa05g005540, Csa12g012970, Csa12g004780, Csa04g023850, Csa16g035430, Csa05g095310, Csa19g007010, Csa07g016820, Csa09g002590, Csa06g050520, Csa02g064090, Csa19g054230, Csa14g036840, Csa05g034470, Csa12g016120, Csa11g064010, Csa19g014700, Csa02g033440, Csa02g048980, Csa19g015810, Csa06g002230, Csa13g001860, Csa09g091940,
Csa02g076690, Csa12g017060, Csa11g078480, Csa03g028080, Csa16g005700, Csa08g004710, Csa05g009370, Csa11g011220, Csa11g051180, Csa17g090450, Csa20g001750, Csa11g020350, Csa16g014180, Csa15g029510, Csa19g005850, Csa06g024380, Csa11g104840, Csa16g046830, Csa20g010370, Csa13g009240, Csa05g048340, Csa09g088980, Csa09g095260, Csa07g037470, Csa13g047490,
Csa18g026340, Csa20g038180, Csa16g050680, Csa19g001300, Csa16g034460, Csa04g002570, Csa19g039880, Csa11g004980, Csa05g016130, Csa10g023320, Csa02g024560, Csa15g071780, Csa06g043230, Csa10g018790, Csa11g010700, Csa13g029030, Csa11g093570, Csa19g031360, Csa01g022770, Csa16g039240, Csa06g043960, Csa11g034860, Csa09g086090, Csa19g004960, Csa12g061600,
Csa13g013980, Csa11g081180, Csa06g031480, Csa14g036790, Csa04g035440, Csa02g008530, Csa06g052670, Csa01g028190, Csa09g050050, Csa15g002400, Csa09g097010, Csa05g011410, Csa06g019120, Csa10g044680, Csa09g052970, Csa20g037600, Csa11g030780, Csa10g051840, Csa17g040790, Csa15g006220, Csa03g025710, Csa15g008640, Csa11g008640, Csa12g028060, Csa20g024790,
Csa17g049980, Csa05g003520, Csa13g017260, Csa14g008350, Csa14g032470, Csa18g014300, Csa07g038670, Csa10g026710, Csa17g016950, Csa04g043720, Csa04g025860, Csa06g050510, Csa03g002800, Csa16g057070, Csa03g011400, Csa09g022880, Csa12g036780, Csa12g040620, Csa17g021260, Csa05g013220, Csa02g041710, Csa08g010040, Csa17g094490, Csa13g021380, Csa10g049510,
Csa18g026530, Csa05g076250, Csa04g067650, Csa19g024490, Csa08g017450, Csa18g025630, Csa19g029320, Csa18g005110, Csa12g061720, Csa12g004660, Csa11g091900, Csa18g034730, Csa13g002140, Csa15g076840, Csa07g035760, BTF3, Csa19g016270, Csa19g005350, Csa10g008150, Csa06g006280, Csa06g016760, Csa01g008070, Csa02g074340, Csa13g019260, Csa19g014340,
Csa08g049520, Csa07g033830, Csa10g008630, Csa19g018530, Csa18g025100, Csa04g013730, Csa04g061940, Csa01g038430, Csa13g015460, Csa14g032720, Csa08g057560, Csa01g030670, Csa16g034730, Csa12g045540, Csa18g037000, Csa10g012940, Csa01g041540, Csa05g092800, Csa14g036880, Csa01g021190, Csa09g067830, Csa04g025850, Csa11g010940, Csa10g003510, Csa03g017850,
Csa15g014700, Csa08g061790, Csa05g012130, Csa15g015200, Csa07g008140, Csa05g089810, Csa11g066630, Csa18g028820, Csa19g058080, Csa07g001810, Csa04g002950, Csa03g011440, Csa08g055090, Csa08g010260, Csa01g002740, Csa15g015190, Csa17g098540, Csa09g052990, Csa04g047850, Csa03g032370, Csa12g003770, Csa19g010620, Csa16g018280, Csa07g048450, Csa15g012620,
Csa11g103530, Csa15g034730, Csa17g031100, Csa18g002120, Csa11g006980, Csa07g060390, Csa02g057600, Csa07g053350, Csa03g029300, Csa08g059290, Csa11g076990, Csa14g034020, Csa06g025820, Csa10g019470, Csa13g022000, Csa20g010360, Csa17g034140, Csa07g060150, Csa08g017850, Csa07g008870, Csa16g018130, Csa10g007240, Csa09g074000, Csa01g043840, Csa11g090460,
Csa15g056900, Csa09g074070, Csa06g021660, Csa09g051070, Csa03g002500, Csa02g032220, Csa17g025920, Csa10g028440, Csa14g037880, Csa10g008880, Csa01g021730, Csa05g020930, Csa12g051950, Csa01g036360, Csa13g012150, Csa14g001870, Csa16g009290, Csa08g018190, Csa04g056210, Csa15g014810, Csa17g026360, Csa04g033610, Csa11g058810, Csa17g028470, Csa06g015280,
Csa02g074660, Csa07g002880, Csa07g043160, Csa10g009820, Csa14g025330, Csa14g008340, Csa07g040420, Csa08g007250, Csa15g026930, Csa18g030640, Csa18g021940, Csa04g029320, Csa11g087300, Csa19g010760, Csa20g012590, Csa19g029020, Csa05g095190, Csa09g068920, Csa17g008630, Csa04g002300, Csa12g042460, Csa13g021190, Csa15g002430, Csa13g017810, Csa09g094200,
Csa02g075540, Csa11g001010, Csa11g015120, Csa03g014090, Csa06g051240, Csa12g009870, Csa13g022740, Csa02g026880, Csa08g054140, Csa15g020340, Csa06g029090, Csa07g061460, Csa11g078700, Csa19g022950, Csa13g007680, Csa15g015860, Csa03g005950, Csa04g002420, Csa13g053910, Csa04g044600, Csa01g002310, Csa14g032390, Csa06g028950, Csa08g050540, Csa07g002020,
Csa11g030680, Csa19g016880, Csa16g030440, Csa06g047700, Csa08g001070, Csa13g041480, Csa03g029230, Csa04g047410, Csa19g046610, Csa15g064540, Csa16g043760, Csa00669s110, Csa09g048000, Csa10g008580, Csa06g001210, Csa04g036620, Csa06g020330, Csa09g084000, Csa20g008250, Csa15g026450, Csa20g011500, Csa10g020660, Csa17g039570, Csa01g021500, Csa07g059080,
Csa02g051280, Csa11g001560, Csa11g085740, Csa14g004680, Csa02g073480, Csa14g018790, Csa05g018540, Csa00582s010, Csa12g049690, Csa09g062560, Csa06g006610, Csa02g071740, Csa10g004410, Csa17g094260, Csa08g059680, Csa20g006920, Csa13g025790, Csa19g002560, Csa09g090400, Csa15g011290, Csa14g042850, Csa06g053250, Csa19g015170, Csa04g062010, Csa07g038470,
Csa09g016020, Csa13g011050, Csa18g021950, Csa12g026620, Csa17g022670, Csa03g026310, Csa20g012530, Csa03g061710, Csa05g037000, Csa04g038740, Csa13g016230, Csa08g001060, Csa05g095530, Csa13g053040, Csa10g017370, Csa05g044320, Csa08g008650, Csa03g015750, Csa08g004760, Csa07g007970, Csa20g018220, Csa20g024780, Csa03g050840, Csa10g031930, Csa03g010880,
Csa07g050680, Csa05g003870, Csa07g011970, Csa11g085750, Csa12g029880, Csa07g046760, Csa15g078070, Csa09g068640, Csa03g009740, Csa11g091910, Csa15g063190, Csa03g011230, Csa08g008730, Csa04g016720, Csa17g094500, Csa01g011910, Csa07g051840, Csa01g036470, Csa06g007370, Csa11g067980, Csa17g025930, Csa02g002170, Csa02g008520, Csa16g046530, Csa07g006720,
Csa03g059140, Csa03g018610, Csa02g062390, Csa10g020010, Csa11g015950, Csa08g014030, Csa10g009400, Csa20g025500, Csa03g059010, Csa19g015570, Csa10g033060, Csa06g038880, Csa10g042630, Csa19g004650, Csa06g037530, Csa07g013240, Csa04g042980, Csa16g035980, Csa13g021420, Csa07g011490, Csa03g031880, Csa03g014480, Csa01g015740, Csa11g023380, Csa17g084460,
Csa09g074010, Csa09g067510, Csa14g026220, Csa15g009510, Csa10g021870, Csa09g068760, Csa09g020030, Csa01g030390, Csa14g025410, Csa13g055900, Csa07g001800, Csa12g025490, Csa18g009240, Csa16g036300, Csa19g021660, Csa20g003790, Csa11g016640, Csa13g018330, Csa09g061080, Csa15g010720, Csa20g055840, Csa01g010640, Csa17g020600, Csa19g029030, Csa07g053610,
Csa06g048990, Csa06g024230, Csa15g019400, Csa18g037010, Csa06g043590, Csa03g038440, Csa19g015880, Csa07g011240, Csa07g062220, Csa19g028800, Csa05g032110, Csa10g007440, Csa19g012830, Csa09g071710, Csa06g031290, Csa11g017880, Csa20g079530, Csa03g020840, Csa13g002720, Csa02g071810, Csa20g077540, Csa05g006500, Csa14g043180, Csa11g084630, Csa09g051470,
RH20, Csa11g009000, Csa16g004410, Csa15g006620, Csa07g012530, Csa09g068750, Csa11g004260, Csa02g074140, Csa16g008380, Csa01g005830, Csa18g027120, Csa12g017410, Csa04g011000, Csa06g031100, Csa17g022140, Csa06g049680, Csa02g073920, Csa20g071400, Csa04g034430, Csa13g050480, Csa06g027380, Csa17g055770, Csa19g053470, Csa04g053250, Csa13g020140,
Csa09g058740, Csa08g014020, Csa13g009940, Csa11g082620, Csa10g012750, Csa13g050470, Csa15g015850, Csa14g035150, Csa17g021120, Csa07g010560, Csa14g035770, Csa18g008310, Csa07g046700, Csa11g023700, Csa07g062710, Csa20g006640, Csa02g075680, Csa05g046210, Csa16g030720, Csa12g077560, Csa03g055270, Csa13g002690, Csa20g002880, Csa17g019210, Csa14g042840,
Csa06g037860, Csa12g008690, Csa02g033670, Csa14g002820, Csa07g002670, Csa11g064880, Csa04g042920, Csa14g046610, Csa11g102160, Csa19g040950, Csa19g026230, Csa03g004740, Csa03g024370, Csa18g039910, Csa04g067760, Csa17g073240, Csa20g023800, Csa14g055860, Csa09g016060, Csa13g020050, Csa08g008240, Csa05g001300, Csa16g040860, Csa05g038170, Csa20g071410,
Csa11g012210, Csa01g010900, Csa15g005810, Csa13g054270, Csa15g011300, Csa09g064200, Csa04g057710, Csa06g051060, Csa04g042900, Csa12g009580, Csa03g061770, Csa18g023440, Csa10g027190, Csa07g005090, Csa14g023880, Csa10g019510, Csa10g009410, Csa11g104630, Csa03g006630, Csa13g027380, Csa01g011600, Csa07g012550, Csa17g019780, Csa14g017970, Csa08g048560,
Csa05g013990, Csa06g051080, Csa06g006090, Csa07g062630, Csa08g014470, Csa09g087600, Csa01g039610, Csa13g027820, Csa16g049650, Csa03g015380, Csa07g011820, Csa17g017280, Csa14g020730, Csa11g101250, Csa10g016400, Csa06g021500, Csa03g036910, Csa13g019030, Csa06g024700, Csa18g002130, Csa07g053380, Csa12g056680, Csa05g089520, Csa04g063330, Csa10g042720,
Csa17g097110, Csa11g028520, Csa13g019690, Csa12g013520, Csa08g055260, Csa19g058480, Csa01g019080, Csa02g074000, Csa11g033420, Csa15g020990, Csa13g011270, Csa20g038990, Csa16g047350, Csa19g016640, Csa12g061730, Csa18g040270, Csa15g056810, Csa10g024660, Csa06g031210, Csa05g018120, Csa12g055390, Csa02g049480, Csa12g034310, Csa01g012980, Csa15g006510,
Csa16g023790, Csa01g010450, Csa12g003760, Csa15g031190, Csa19g007290, Csa10g046660, Csa18g025090, Csa19g050450, Csa05g001870, Csa11g092230, Csa20g032920, Csa05g015130, Csa11g093850, Csa14g018910, Csa15g078010, Csa03g030810, Csa11g093580, Csa17g001720, Csa12g036410, Csa14g055800, Csa01g020360, Csa08g059100, Csa04g041670, Csa08g049530, Csa13g002740,
Csa06g022700, Csa07g058420, Csa14g008870, Csa08g011950, Csa19g013230, Csa03g018830, Csa08g010990, Csa05g006250, Csa06g001890, Csa09g069760, Csa14g036570, Csa20g008330, Csa12g014670, Csa04g009400, Csa10g051660, Csa09g071200, Csa03g033410, Csa10g050200, Csa17g080590, Csa08g006970, Csa05g003860, Csa02g062100, Csa04g036250, Csa09g085840, Csa03g036270,
Csa10g025020, Csa13g020610, Csa12g025460, Csa06g033220, Csa03g034720, Csa19g006960, Csa08g056440, Csa15g002450, Csa03g028780, Csa17g016790, Csa15g005600, Csa16g047690, Csa09g084830, Csa05g023150, Csa15g006020, Csa18g024900, Csa07g062190, Csa14g042110, Csa08g054080, Csa04g011880, Csa02g065480, Csa19g018770, Csa20g020890, Csa05g018220, Csa01g030490,
Csa13g022220, Csa10g016680, Csa19g013120, Csa04g052920, Csa09g050300, Csa13g052850, Csa16g014310, Csa14g054810, Csa12g029400, Csa14g036780, Csa15g012540, Csa17g096060, Csa11g027820, Csa08g017440, Csa10g012370, Csa06g043970, Csa18g005510, Csa16g002210, Csa03g034870, Csa06g002920, Csa17g034610, Csa16g043490, Csa01g002300, Csa04g062580, Csa16g001040,
Csa11g059350, Csa03g055470, Csa20g067100, Csa16g049210, Csa06g041160, Csa16g006650, Csa11g103320, Csa04g042890, Csa05g016610, Csa12g053650, Csa09g071500, Csa12g033930, Csa08g009540, Csa10g045450, Csa01g024640, Csa15g021660, Csa11g041250, Csa02g001940, Csa02g070100, Csa09g064220, Csa15g019500, Csa03g010350, Csa01g010370, Csa04g049750, Csa09g005260,
Csa11g005090, Csa20g024430, Csa01g030480, Csa19g006700, Csa02g058200, Csa20g040820, Csa16g050090, Csa13g016250, Csa14g001170, Csa11g005910, Csa11g012370, Csa02g075510, Csa16g030410, Csa18g036910, Csa11g088990, Csa12g030600, Csa14g031960, Csa05g013530, Csa12g022320, Csa12g010150, Csa02g064370, Csa08g054540, Csa06g043990, Csa15g002390, Csa11g009780,
Csa20g006750, Csa14g001180, Csa05g014850, Csa01g005380, Csa09g085410, Csa19g016710, Csa18g038920, Csa06g038600, Csa13g025150, Csa14g002900, Csa14g036250, Csa12g036770, Csa15g027730, Csa11g059760, Csa04g044710, Csa15g009050, Csa08g015510, Csa17g055780, Csa02g075530, Csa02g035560, Csa10g011510, Csa11g015940, Csa04g045140, Csa15g024230, Csa04g031040,
Csa10g009730, Csa08g028290, Csa09g074060, Csa20g021940, Csa11g012200, Csa09g059320, Csa12g069690, Csa12g057050, Csa18g040240, Csa07g063690, Csa07g004430, Csa02g020380, Csa04g002340, Csa13g013970, Csa16g003990, Csa09g068780, Csa13g006190, Csa01g016420, Csa17g069390, Csa14g038770, Csa15g075750, Csa18g003900, Csa01g010990, Csa10g011350, Csa01g009520,
Csa06g002780, Csa16g032030, Csa01g006360, Csa17g001730, Csa20g057450, Csa03g019610, Csa13g007360, Csa13g053330, Csa04g053950, Csa14g021240, Csa10g040370, Csa04g053970, Csa17g018520, Csa10g011340, Csa14g030850, Csa17g092110, Csa08g053100, Csa03g017380, Csa01g044750, Csa00609s010, Csa16g043500, Csa01g011620, Csa11g041260, Csa20g048800, Csa04g047320,
Csa04g029860, Csa14g025690, Csa09g051080, Csa06g033030, Csa02g037450, Csa20g057100, Csa12g025830, Csa11g006870, Csa11g020510, Csa08g050180, Csa04g063200, Csa10g017360, Csa07g062640, Csa10g021860, Csa12g022640, Csa15g045780, Csa13g039130, Csa18g034970, Csa16g012470, Csa10g016620, Csa15g013970, Csa11g100410, Csa07g007100, Csa03g032140, Csa19g005410,
Csa15g005500, Csa01g013170, Csa01g015420, Csa02g008000, Csa05g016240, Csa12g009610, Csa05g014260, Csa09g075160, Csa05g017340, Csa04g049680, Csa03g053560, Csa01g030660, Csa04g033480, Csa03g019810, Csa01g032310, Csa04g036820, Csa17g043600, Csa20g035860, Csa07g060660, Csa07g052150, Csa01g013710, Csa09g042620, Csa04g049140, Csa08g043310, Csa12g043040,
Csa08g003150, Csa15g010100, Csa05g002250, Csa16g032390, Csa01g041550, Csa08g009060, Csa06g044820, Csa09g058850, Csa13g002760, Csa05g034460, Csa08g057570, Csa05g001550, Csa02g068370, Csa10g008550, Csa03g005940, Csa06g038530, Csa15g060810, Csa16g043840, Csa20g009760, Csa14g004540, Csa11g006940, Csa15g079640, Csa14g030860, Csa13g025800, Csa14g039280,
Csa11g032780, Csa17g093700, Csa13g026160, Csa15g050300, Csa07g040730, Csa12g079550, Csa11g102370, Csa10g004540, Csa17g051580
